Fatty acid biosynthesis in Longibaculum muris

Class: Lipid metabolism. Proteins placed by automatic annotation (unreviewed entries).

Member: beta-ketoacyl-[acyl-carrier-protein] synthase III (EC 2.3.1.180). Genes: fabH (EDD60_10115, A0A4R3Z6B6)
  malonyl-[ACP] + acetyl-CoA + H(+) = 3-oxobutanoyl-[ACP] + CO2 + CoA [RHEA:12080]
Member: 3-oxoacyl-[acyl-carrier-protein] reductase (EC 1.1.1.100). Genes: EDD60_10119 (A0A4V2W5W9)
  a (3R)-hydroxyacyl-[ACP] + NADP(+) = a 3-oxoacyl-[ACP] + NADPH + H(+) [RHEA:17397]
Member: beta-ketoacyl-[acyl-carrier-protein] synthase I (EC 2.3.1.41); beta-ketoacyl-[acyl-carrier-protein] synthase II (EC 2.3.1.179). Genes: EDD60_10120 (A0A4R3Z7Y8)
  a fatty acyl-[ACP] + malonyl-[ACP] + H(+) = a 3-oxoacyl-[ACP] + holo-[ACP] + CO2 [RHEA:22836]
  (9Z)-hexadecenoyl-[ACP] + malonyl-[ACP] + H(+) = 3-oxo-(11Z)-octadecenoyl-[ACP] + holo-[ACP] + CO2 [RHEA:55040]
Other members. Genes: EDD60_10111 (A0A4R3Z7R0), acpP (EDD60_10110, A0A4R3Z7X9), acpP (EDD60_10128, A0A4R3ZA55)
